Glutathione biosynthesis in Acidovorax kalamii

Class: Sulfur metabolism. Proteins placed by automatic annotation (unreviewed entries).

Sub-pathway: glutathione from L-cysteine and L-glutamate
Step 1 of 2: glutamate--cysteine ligase (EC 6.3.2.2). Genes: gshA (CBY09_05510, A0A235EQH6)
  L-cysteine + L-glutamate + ATP = gamma-L-glutamyl-L-cysteine + ADP + phosphate + H(+) [RHEA:13285]
Step 2 of 2: glutathione synthase (EC 6.3.2.3). Genes: gshB (CBY09_22505, A0A235EFM6)
  gamma-L-glutamyl-L-cysteine + glycine + ATP = glutathione + ADP + phosphate + H(+) [RHEA:13557]
